Amino Acid Metabolism in Mycobacterium obuense DSM 44075
Subsystem of EMBL GEMs Mycobacterium obuense DSM 44075, a genome-scale metabolic model of Mycobacterium obuense DSM 44075. It holds 4 reactions and 7 genes.
The model file names no subsystems; reactions are grouped by the subsystem or pathway that their identifiers have in BiGG, VMH, KEGG or MetaCyc, so a group may be only a fragment of its pathway.

reaction | equation | compartment | EC | gene rule | PMID
ALAD_L: L-alanine dehydrogenase | L-Alanine + H2O + Nicotinamide adenine dinucleotide => H+ + Nicotinamide adenine dinucleotide - reduced + Ammonium + Pyruvate | cytosol | 1.4.1.1 | WP_046364072.1 or WP_048423285.1 | -
PLPS: Pyridoxal-5-phosphate synthase | Glyceraldehyde 3-phosphate + L-Glutamine + Alpha-D-Ribose 5-phosphate => L-Glutamate + H+ + 3 H2O + Phosphate + Pyridoxal 5'-phosphate | cytosol | - | WP_046366064.1 and WP_046366066.1 | -
ORNTAC: Ornithine transacetylase | N2-Acetyl-L-ornithine + L-Glutamate <=> N-Acetyl-L-glutamate + Ornithine | cytosol | 2.3.1.35 | WP_046366356.1 or WP_048424232.1 | -
PUTA3 | L-Glutamate 5-semialdehyde + H2O + Nicotinamide adenine dinucleotide => L-Glutamate + 2 H+ + Nicotinamide adenine dinucleotide - reduced | cytosol | 1.2.1.88 | WP_048421953.1 | -

Genes: WP_046364072.1, WP_048423285.1, WP_046366356.1, WP_048424232.1, WP_046366064.1, WP_046366066.1, WP_048421953.1